Vesicle trafficking > post-Golgi trafficking > vesicle tethering > RAB-GTPase membrane association > RAB-GDI displacement factor (GDF) activities
Trifolium pratense, MapMan bin assignment (PLAZA 5.0)

Identifier: 22.3.4.4.3
Parent bin: Vesicle trafficking > post-Golgi trafficking > vesicle tethering > RAB-GTPase membrane association
Child terms with annotated genes: Vesicle trafficking > post-Golgi trafficking > vesicle tethering > RAB-GTPase membrane association > RAB-GDI displacement factor (GDF) activities > A-class Rab-GDF protein (1); Vesicle trafficking > post-Golgi trafficking > vesicle tethering > RAB-GTPase membrane association > RAB-GDI displacement factor (GDF) activities > B-G-class Rab-GDF protein (9); Vesicle trafficking > post-Golgi trafficking > vesicle tethering > RAB-GTPase membrane association > RAB-GDI displacement factor (GDF) activities > H-class Rab-GDF protein (1)

Vesicle trafficking > post-Golgi trafficking > vesicle tethering > RAB-GTPase membrane association > RAB-GDI displacement factor (GDF) activities > A-class Rab-GDF protein (1):
- TPR.G18385

Vesicle trafficking > post-Golgi trafficking > vesicle tethering > RAB-GTPase membrane association > RAB-GDI displacement factor (GDF) activities > B-G-class Rab-GDF protein (9):
TPR.G30435, TPR.G12775, TPR.G6517, TPR.G7906, TPR.G5746, TPR.G35491, TPR.G35725, TPR.G5253, TPR.G2874

Vesicle trafficking > post-Golgi trafficking > vesicle tethering > RAB-GTPase membrane association > RAB-GDI displacement factor (GDF) activities > H-class Rab-GDF protein (1):
TPR.G7946
